Flagellar assembly - Burkholderia oklahomensis EO147
KEGG pathway bok02040
Organism: Burkholderia oklahomensis EO147 (Prokaryotes > Bacteria > Betaproteobacteria > Burkholderia)
Derived from the reference map by orthology, which does not show that the pathway is active here.
Class: Cellular Processes > Cell motility

[Genes]
  DM82_3883: flagellar hook-basal body complex FliE family protein [K02408]
  fliE (DM82_3427): flagellar hook-basal body complex protein FliE [K02408]
  fliF (DM82_3882): flagellar M-ring protein FliF [K02409]
  fliF (DM82_3426): flagellar M-ring protein FliF [K02409]
  DM82_3881: hypothetical protein [K02410]
  fliG (DM82_3425): flagellar motor switch protein FliG [K02410]
  DM82_3880: flagellar assembly FliH family protein [K02411]
  DM82_3424: flagellar assembly FliH family protein [K02411]
  DM82_3879: ATPase FliI/YscN family protein [K02412; EC 7.4.2.8]
  fliI (DM82_3423): flagellar protein export ATPase FliI [K02412; EC 7.4.2.8]
  fliJ (DM82_3422): flagellar export protein FliJ [K02413]
  DM82_3874: flagellar hook-length control FliK family protein [K02414]
  DM82_3421: flagellar hook-length control FliK family protein [K02414]
  DM82_3183: flagellar basal body-associated FliL family protein [K02415]
  fliM (DM82_3184): flagellar motor switch protein FliM [K02416]
  DM82_3884: surface presentation of antigens family protein [K02416]
  DM82_4966: surface presentation of antigens family protein [K02417]
  fliN (DM82_3185): flagellar motor switch protein FliN [K02417]
  fliN (DM82_3885): flagellar motor switch protein FliN [K02417]
  fliO (DM82_3186): flagellar biosynthetic protein FliO [K02418]
  fliP (DM82_3187): flagellar biosynthetic protein FliP [K02419]
  DM82_3886: fliP family protein [K02419]
  fliQ (DM82_3188): flagellar biosynthetic protein FliQ [K02420]
  fliQ (DM82_3887): flagellar biosynthetic protein FliQ [K02420]
  fliR (DM82_3189): flagellar biosynthetic protein FliR [K02421]
  fliR (DM82_3888): flagellar biosynthetic protein FliR [K02421]
  flhA (DM82_2996): flagellar biosynthesis protein FlhA [K02400]
  DM82_3890: FHIPEP family protein [K02400]
  DM82_3889: flhB HrpN YscU SpaS family protein [K02401]
  flhB (DM82_2997): flagellar biosynthetic protein FlhB [K02401]
  flgA (DM82_3480): flagella basal body P-ring formation protein FlgA [K02386]
  flgA (DM82_3869): flagella basal body P-ring formation protein FlgA [K02386]
  flgB (DM82_3481): flagellar basal-body rod protein FlgB [K02387]
  flgB (DM82_3867): flagellar basal-body rod protein FlgB [K02387]
  flgC (DM82_3482): flagellar basal-body rod protein FlgC [K02388]
  flgC (DM82_3866): flagellar basal-body rod protein FlgC [K02388]
  DM82_3483: hypothetical protein [K02389]
  DM82_3865: hypothetical protein [K02389]
  DM82_3484: flagellar hook-basal body family protein [K02390]
  flgE (DM82_3864): flagellar hook protein flgE [K02390]
  flgF (DM82_3485): flagellar basal-body rod protein FlgF [K02391]
  DM82_3863: flagellar hook-basal body family protein [K02391]
  flgF (DM82_3486): flagellar basal-body rod protein FlgF [K02392]
  flgG (DM82_3862): flagellar basal-body rod protein FlgG [K02392]
  DM82_3487: flagellar L-ring family protein [K02393]
  DM82_3861: flagellar L-ring family protein [K02393]
  DM82_3860: flagellar P-ring family protein [K02394]
  DM82_3488: flagellar P-ring family protein [K02394]
  DM82_3868: mannosyl-glycoendo-beta-N-acetylglucosaminidase family protein [K02395]
  flgJ (DM82_3489): flagellar rod assembly protein/muramidase FlgJ [K02395]
  DM82_3859: rod binding family protein [K02395]
  flgK (DM82_3858): flagellar hook-associated protein FlgK [K02396]
  flgK (DM82_3491): flagellar hook-associated protein FlgK [K02396]
  flgL (DM82_3857): flagellar hook-associated protein 3 [K02397]
  flgL (DM82_3492): flagellar hook-associated protein 3 [K02397]
  DM82_3022: hypothetical protein [K02406]
  DM82_3893: hypothetical protein [K02406]
  DM82_3877: flagellar hook-associated family protein [K02407]
  DM82_3023: flagellar hook-associated family protein [K02407]
  DM82_5033: flagellar hook-associated family protein [K02407]
  fliS (DM82_3876): flagellar protein FliS [K02422]
  fliS (DM82_3428): flagellar protein FliS [K02422]
  DM82_3429: flagellar FliT family protein [K02423]
  DM82_3024: flagellar FliT family protein [K02423]
  motA (DM82_3012): flagellar motor stator protein MotA [K02556]
  motA (DM82_3892): flagellar motor stator protein MotA [K02556]
  motB (DM82_3011): motility protein B [K02557]
  DM82_3891: membrane MotB of proton-channel complex MotA/MotB family protein [K02557]
  flgM (DM82_3871): flagellar biosynthesis anti-sigma factor FlgM [K02398]
  flgM (DM82_3479): flagellar biosynthesis anti-sigma factor FlgM [K02398]
  DM82_3478: flgN family protein [K02399]
  DM82_3870: flgN family protein [K02399]
  DM82_2244: bacterial extracellular solute-binding s, 3 family protein [K02424]
  DM82_1080: bacterial extracellular solute-binding s, 3 family protein [K02424]
  rpoD (DM82_6030): RNA polymerase sigma factor RpoD [K03086]
  DM82_3284: RNA polymerase sigma factor, sigma-70 family protein [K03086]
  DM82_2437: flagellar transcriptional activator family protein [K02403]
  DM82_3014: flagellar transcriptional activator family protein [K02403]
  flhC (DM82_3013): flagellar transcriptional regulator FlhC [K02402]
  rpoN (DM82_3748): RNA polymerase sigma-54 factor [K03092]
  rpoN (DM82_4090): RNA polymerase sigma-54 factor [K03092]
  DM82_2993: RNA polymerase sigma factor, FliA/WhiG family protein [K02405]
  DM82_3872: RNA polymerase sigma factor, FliA/WhiG family protein [K02405]
